A KEGG organism pathway
Organism: Lupinus angustifolius (narrow-leaved blue lupine) (Eukaryotes > Plants > Eudicots > Pea family)
Genes are placed on KEGG's reference pathway by orthology. The organism may not use every step.

Reactions
Lactosylceramide => Globotriaosylceramide. UDP-D-galactose + Lactosylceramide <=> UDP + Globotriaosylceramide (R05960, EC 2.4.1.228). Catalysed by lactosylceramide 4-alpha-galactosyltransferase: 109329644.
Globotriaosylceramide => Lactosylceramide. H2O + Globotriaosylceramide <=> D-Galactose + Lactosylceramide (R05961, EC 3.2.1.22). Catalysed by alpha-galactosidase: 109337291, 109358516, 109343439, 109325093, 109352690.
Globoside => Globotriaosylceramide. H2O + Globoside <=> N-Acetyl-D-galactosamine + Globotriaosylceramide (R05963, EC 3.2.1.52). Catalysed by hexosaminidase: 109357333, 109356492, 109354484, 109335391, 109354870, 109333874.
Globoside => IV4-alpha-Gal-Gb4Cer. UDP-D-galactose + Globoside <=> UDP + IV4-alpha-Gal-Gb4Cer (R11376, EC 2.4.1.228). Catalysed by lactosylceramide 4-alpha-galactosyltransferase: 109329644.
NORint => NOR2 antigen. UDP-D-galactose + NORint <=> UDP + NOR2 antigen (R11377, EC 2.4.1.228). Catalysed by lactosylceramide 4-alpha-galactosyltransferase: 109329644.

This pathway is Glycosphingolipid biosynthesis - globo and isoglobo series - Lupinus angustifolius (narrow-leaved blue lupine).
KEGG pathway lang00603
Class: Metabolism > Glycan biosynthesis and metabolism
